Organism: Corynebacterium canis. Proteins placed by automatic annotation (unreviewed entries).

Sub-pathway: 7,8-dihydroneopterin triphosphate from GTP
Step 1 of 1: GTP cyclohydrolase I (EC 3.5.4.16). Genes: folE (FRX94_10600, A0A5C5UBD0)
  GTP + H2O = 7,8-dihydroneopterin 3'-triphosphate + formate + H(+) [RHEA:17473]

Pathway: 7,8-dihydroneopterin triphosphate biosynthesis (cofactor biosynthesis) in Corynebacterium canis.
